# RNA processing > organelle machinery > pre-mRNA splicing > mitochondrial RNA splicing > group-II intron splicing > splicing factor (MISF74)

Organism: Triticum dicoccoides
Source: MapMan bin assignment (PLAZA 5.0)

Genes assigned to this bin (2):
- TRIDC5AG047420
- TRIDC5BG051130

Identifier: 16.11.4.2.1.12
Parent bin: RNA processing > organelle machinery > pre-mRNA splicing > mitochondrial RNA splicing > group-II intron splicing
